Chorismate biosynthesis in Oryza rufipogon

Class: Metabolic intermediate biosynthesis. Proteins placed by automatic annotation (unreviewed entries).

Sub-pathway: chorismate from D-erythrose 4-phosphate and phosphoenolpyruvate
Step 1 of 7: 3-deoxy-7-phosphoheptulonate synthase (EC 2.5.1.54). Genes: ORUFI02G16410 (A0A0E0NEJ0), ORUFI03G20630 (A0A0E0NW07), ORUFI07G23710 (A0A0E0QBF6), ORUFI08G20730 (A0A0E0QKF6), ORUFI10G19990 (A0A0E0R2K5)
  D-erythrose 4-phosphate + phosphoenolpyruvate + H2O = 7-phospho-2-dehydro-3-deoxy-D-arabino-heptonate + phosphate [RHEA:14717]
Step 5 of 7: shikimate kinase (EC 2.7.1.71). Genes: ORUFI02G34240 (A0A0E0NL04), ORUFI04G28560 (A0A0E0PEP6)
  shikimate + ATP = 3-phosphoshikimate + ADP + H(+) [RHEA:13121]
Step 6 of 7: 3-phosphoshikimate 1-carboxyvinyltransferase (EC 2.5.1.19). Genes: ORUFI06G02120 (A0A0E0PT33)
  3-phosphoshikimate + phosphoenolpyruvate = 5-O-(1-carboxyvinyl)-3-phosphoshikimate + phosphate [RHEA:21256]
Step 7 of 7: chorismate synthase (EC 4.2.3.5). Genes: ORUFI03G11280 (A0A0E0NSL9)
  5-O-(1-carboxyvinyl)-3-phosphoshikimate = chorismate + phosphate [RHEA:21020]

Not placed at a step:
Other members. Genes: ORUFI01G17640 (A0A0E0MWH1), ORUFI12G15970 (A0A0E0RI74)
